One subsystem of Gut microbiome atlas model msp_1482, a genome-scale metabolic model of unclassified Bacteroides (metagenomic species pangenome msp_1482): 5 reactions.
The model file names no subsystems; reactions are grouped by the subsystem or pathway that their identifiers have in BiGG, VMH, KEGG or MetaCyc, so a group may be only a fragment of its pathway.

1. glycine synthase, EC 2.1.2.10
   NAD + Glycine + Tetrahydrofolate ⇌ NADH + CO2 + NH3 + 5-10-Methylenetetrahydrofolate  (cytosol)

2. glycolaldehyde:NAD+ oxidoreductase, EC 1.2.1.21
   H2O + NAD + Glycolaldehyde → NADH + 2 H+ + Glycolate  (cytosol)

3. (S)-2-Hydroxy-acid:oxygen 2-oxidoreductase, EC 1.1.3.15
   O2 + Glycolate → H2O2 + Glyoxalate  (cytosol)

4. 2-Phosphoglycolate phosphohydrolase, EC 3.1.3.18
   H2O + 2-Phosphoglycolate → Phosphate + H+ + Glycolate  (cytosol)

5. L-Glutamate:ferredoxin oxidoreductase (transaminating), EC 1.4.7.1
   2-Oxoglutarate + L-Glutamine + 2 H+ + 2 Reducedferredoxin → 2 L-Glutamate + 2 Oxidizedferredoxin  (cytosol)

Subsystem: Glyoxylate and dicarboxylate metabolism